Organism: Crenobacter intestini. Proteins placed by automatic annotation (unreviewed entries).

Sub-pathway: D-glyceraldehyde 3-phosphate and glycerone phosphate from D-glucose
Step 2 of 4: glucose-6-phosphate isomerase (EC 5.3.1.9). Genes: pgi (E5K04_02625, A0A4T0V465), pgi (E5K04_02085, A0A4T0V6X5)
  alpha-D-glucose 6-phosphate = beta-D-fructose 6-phosphate [RHEA:11816]
Step 4 of 4: fructose-bisphosphate aldolase (EC 4.1.2.13). Genes: E5K04_15475 (A0A4T0UKB5)
  beta-D-fructose 1,6-bisphosphate = D-glyceraldehyde 3-phosphate + dihydroxyacetone phosphate [RHEA:14729]

Sub-pathway: D-glyceraldehyde 3-phosphate from glycerone phosphate
Step 1 of 1: triose-phosphate isomerase (EC 5.3.1.1). Genes: tpiA (E5K04_05980, A0A4T0UZR5)
  D-glyceraldehyde 3-phosphate = dihydroxyacetone phosphate [RHEA:18585]

Sub-pathway: pyruvate from D-glyceraldehyde 3-phosphate
Step 2 of 5: phosphoglycerate kinase (EC 2.7.2.3). Genes: pgk (E5K04_15485, A0A4T0UJ63)
  (2R)-3-phosphoglycerate + ATP = (2R)-3-phospho-glyceroyl phosphate + ADP [RHEA:14801]
Step 3 of 5: phosphoglycerate mutase (2,3-diphosphoglycerate-dependent) (EC 5.4.2.11); phosphoglycerate mutase (2,3-diphosphoglycerate-independent) (EC 5.4.2.12). Genes: gpmI (E5K04_09630, A0A4T0UUZ5)
  (2R)-2-phosphoglycerate = (2R)-3-phosphoglycerate [RHEA:15901]
Step 4 of 5: phosphopyruvate hydratase (EC 4.2.1.11). Genes: eno (E5K04_05540, A0A4T0UZJ8)
  (2R)-2-phosphoglycerate = phosphoenolpyruvate + H2O [RHEA:10164]

Pathway: glycolysis (carbohydrate degradation) in Crenobacter intestini.
